Organism: Methylorubrum populi BJ001. Proteins placed by automatic annotation (unreviewed entries).

Member: 3-hydroxyacyl-CoA dehydrogenase (EC 1.1.1.35). Genes: Mpop_3437 (B1ZKL8)
  a (3S)-3-hydroxyacyl-CoA + NAD(+) = a 3-oxoacyl-CoA + NADH + H(+) [RHEA:22432]

Pathway: fatty acid beta-oxidation (lipid metabolism) in Methylorubrum populi BJ001.
